MapMan bin: Vesicle trafficking > exocytic trafficking > exocytosis regulation
Species: Trochodendron aralioides
Database: MapMan bin assignment (PLAZA 5.0)
Identifier: 22.5.2
Parent bin: Vesicle trafficking > exocytic trafficking
Child terms with annotated genes: Vesicle trafficking > exocytic trafficking > exocytosis regulation > Exocyst-associated SCD complex (4); Vesicle trafficking > exocytic trafficking > exocytosis regulation > regulatory protein (SCAMP) (5); Vesicle trafficking > exocytic trafficking > exocytosis regulation > regulatory protein (NERD1) (1)

Vesicle trafficking > exocytic trafficking > exocytosis regulation > Exocyst-associated SCD complex (4):
- TAR622G0087
- TAR629G0843
- TAR633G1372
- TAR629G2778

Vesicle trafficking > exocytic trafficking > exocytosis regulation > regulatory protein (SCAMP) (5):
- TAR629G1429
- TAR624G1444
- TAR629G1823
- TAR627G0914
- TAR626G1479

Vesicle trafficking > exocytic trafficking > exocytosis regulation > regulatory protein (NERD1) (1):
TAR376G0780
